(R)-pantothenate biosynthesis in Companilactobacillus zhachilii

Class: Cofactor biosynthesis. Proteins placed by automatic annotation (unreviewed entries).

Sub-pathway: (R)-pantoate from 3-methyl-2-oxobutanoate
Step 2 of 2: 2-dehydropantoate 2-reductase (EC 1.1.1.169). Genes: D1B17_02750 (A0A386PQX8)
  (R)-pantoate + NADP(+) = 2-dehydropantoate + NADPH + H(+) [RHEA:16233]
